# Pag.A06G002607.1.v3.1
Organism: Populus alba x Populus glandulosa

Ligands in cell-cell communication lists:
Pag.B15G000880.1.v3.1: listed by PlantPhoneDB; from orthologs